Organism: Sphingomonas changbaiensis NBRC 104936. Proteins placed by automatic annotation (unreviewed entries).

Member: apolipoprotein N-acyltransferase (EC 2.3.1.269). Genes: lnt (SCH01S_39_00050, A0A0E9MRF3)
  N-terminal S-1,2-diacyl-sn-glyceryl-L-cysteinyl-[lipoprotein] + a glycerophospholipid = N-acyl-S-1,2-diacyl-sn-glyceryl-L-cysteinyl-[lipoprotein] + a 2-acyl-sn-glycero-3-phospholipid + H(+) [RHEA:48228]

Pathway: lipoprotein biosynthesis (N-acyl transfer) (protein modification) in Sphingomonas changbaiensis NBRC 104936.
